Isopentenyl diphosphate biosynthesis via DXP pathway in Pelagibacterium luteolum

Class: Isoprenoid biosynthesis. Proteins placed by automatic annotation (unreviewed entries).

Sub-pathway: isopentenyl diphosphate from 1-deoxy-D-xylulose 5-phosphate
Step 3 of 6: 4-(cytidine 5'-diphospho)-2-C-methyl-D-erythritol kinase (EC 2.7.1.148). Genes: ispE (SAMN04487974_102390, A0A1G7TX97)
  4-CDP-2-C-methyl-D-erythritol + ATP = 4-CDP-2-C-methyl-D-erythritol 2-phosphate + ADP + H(+) [RHEA:18437]
Step 4 of 6: 2-C-methyl-D-erythritol 2,4-cyclodiphosphate synthase (EC 4.6.1.12); 2-C-methyl-D-erythritol 4-phosphate cytidylyltransferase (EC 2.7.7.60). Genes: ispDF (SAMN04487974_10813, A0A1G7WZV0)
  4-CDP-2-C-methyl-D-erythritol 2-phosphate = 2-C-methyl-D-erythritol 2,4-cyclic diphosphate + CMP [RHEA:23864]
  2-C-methyl-D-erythritol 4-phosphate + CTP + H(+) = 4-CDP-2-C-methyl-D-erythritol + diphosphate [RHEA:13429]
Step 5 of 6: (E)-4-hydroxy-3-methylbut-2-enyl-diphosphate synthase (flavodoxin) (EC 1.17.7.3). Genes: ispG (SAMN04487974_101109, A0A1G7RTC2)
  (2E)-4-hydroxy-3-methylbut-2-enyl diphosphate + oxidized [flavodoxin] + H2O + 2 H(+) = 2-C-methyl-D-erythritol 2,4-cyclic diphosphate + reduced [flavodoxin] [RHEA:43604]
Step 6 of 6: 4-hydroxy-3-methylbut-2-enyl diphosphate reductase (EC 1.17.7.4). Genes: ispH (SAMN04487974_102379, A0A1G7TW15)
  dimethylallyl diphosphate + 2 oxidized [2Fe-2S]-[ferredoxin] + H2O = (2E)-4-hydroxy-3-methylbut-2-enyl diphosphate + 2 reduced [2Fe-2S]-[ferredoxin] + 2 H(+) [RHEA:24825]
  isopentenyl diphosphate + 2 oxidized [2Fe-2S]-[ferredoxin] + H2O = (2E)-4-hydroxy-3-methylbut-2-enyl diphosphate + 2 reduced [2Fe-2S]-[ferredoxin] + 2 H(+) [RHEA:24488]
